Gut microbiome atlas model msp_0605: Fructose and mannose metabolism
Organism: unclassified Oscillospiraceae (metagenomic species pangenome msp_0605)
11 reactions.
The model file names no subsystems; reactions are grouped by the subsystem or pathway that their identifiers have in BiGG, VMH, KEGG or MetaCyc, so a group may be only a fragment of its pathway.

1. D-Glucitol:NAD+ 2-oxidoreductase, EC 1.1.1.14, 1.1.1.15
   NAD + Sorbitol <-> NADH + H+ + D-Fructose  (cytosol)

2. GDPmannose 4,6-hydro-lyase, EC 4.2.1.47
   GDP-mannose -> H2O + GDP-4-dehydro-D-rhamnose  (cytosol)

3. GDP-6-deoxy-D-mannose:NAD+ 4-oxidoreductase, EC 1.1.1.187, 1.1.1.281
   NADH + H+ + GDP-4-dehydro-D-rhamnose -> NAD + GDP-D-rhamnose  (cytosol)

4. GDP-6-deoxy-D-mannose:NADP+ 4-oxidoreductase, EC 1.1.1.187, 1.1.1.281
   NADP + GDP-D-rhamnose <-> NADPH + H+ + GDP-4-dehydro-D-rhamnose  (cytosol)

5. GDP-L-fucose:NADP+ 4-oxidoreductase (3,5-epimerizing), EC 1.1.1.271
   NADPH + H+ + GDP-4-dehydro-D-rhamnose -> NADP + GDP-L-fucose  (cytosol)

6. L-Fuculose-1-phosphate lactaldehyde-lyase, EC 4.1.2.17
   L-Fuculose1-phosphate <-> Glycerone-phosphate + L-Lactaldehyde  (cytosol)

7. D-Fructose 1-phosphate D-glyceraldehyde-3-phosphate-lyase, EC 4.1.2.13
   D-fructose-1-phosphate -> Glycerone-phosphate + D-Glyceraldehyde  (cytosol)

8. L-Fuconate hydro-lyase, EC 4.2.1.68
   L-Fuconate -> H2O + 2-Dehydro-3-deoxy-L-fuconate  (cytosol)

9. D-sorbitol-6-phosphate:NAD 2-oxidoreductase, EC 1.1.1.140
   NAD + Sorbitol 6-phosphate <-> NADH + H+ + D-fructose-6-phosphate  (cytosol)

10. Protein-N(pai)-phosphohistidine:sugar N(pai)-phosphotransferase, EC 2.7.1.69
   H+ + D-Mannose + Protein N-pros-phosphohistidine -> D-mannose-6-phosphate + Protein histidine  (cytosol)

11. D-Mannose 6-phosphate 1,6-phosphomutase, EC 5.4.2.8
   D-mannose-6-phosphate <-> D-Mannose1-phosphate  (cytosol)